geranylgeranyl diphosphate biosynthesis

Organism: Aquilegia coerulea
Source: AcoeruleaCyc enzyme list, placed on PMN pathways by enzyme name (computationally predicted pathway/genome database)

Identifier: PWY-5120
Synonyms: GGPP biosynthesis
Pathway class: Geranylgeranyl Diphosphate Biosynthesis
Part of: superpathway of phylloquinol biosynthesis; superpathway of geranylgeranyldiphosphate biosynthesis I (via mevalonate); superpathway of geranylgeranyl diphosphate biosynthesis II (via MEP)
Linked pathways: (2E,6E)-farnesyl diphosphate -> trans, trans-farnesyl diphosphate biosynthesis
Evidence in the reference record: computational

Summary (from the reference record of this pathway):
General Information: Geranylgeranyl pyrophosphate (GGPP) is a crucial compound involved in the biosynthesis of a variety of terpenoids including chlorophylls, carotenoids, tocopherols, plastoquinones, and the plant hormones gibberellin and abscisic acid [PMID 12427975]. Moreover, GGPP is also used in posttranslational modifications of proteins (geranylgeranylation) which is important for membrane adhesion as well as the function of some proteins [PMID 11500541, 16183844]. In plants, GGPP is synthesized in two compartments at least: the cytosol and plastids. In both these compartments the formation of GGPP from isopentenyl pyrophosphate (IPP) and dimethylallyl pyrophosphate (DMAPP) is achieved through the same sequence of reactions, but the origin of the IPP and DMAPP differs. In the plastid, these compounds come from the methylerythritol phosphate pathway I whereas in the cytosol, they come from the mevalonate pathway I. The metabolic fate of GGPP also differs in the two compartments. Cytosolic GGPP is primarily used for protein geranylgeranylation whereas plastidic GGPP is used as an input into many important metabolic pathways [PMID 12427975].

Steps:
1. (2E,6E)-farnesyl diphosphate + 3-methylbut-3-en-1-yl diphosphate => geranylgeranyl diphosphate + diphosphate (EC 2.5.1.29; FARNESYLTRANSTRANSFERASE-RXN)
   enzyme: geranylgeranyl diphosphate synthase, encoded by Aqcoe5G199300, Aqcoe5G199000, Aqcoe5G199100, Aqcoe2G421200, Aqcoe6G294700, Aqcoe5G206600, Aqcoe5G206400, Aqcoe3G004500, Aqcoe6G086100, Aqcoe6G110800, Aqcoe1G232600, Aqcoe1G232500

Genes (12): Aqcoe5G199300, Aqcoe5G199000, Aqcoe5G199100, Aqcoe2G421200, Aqcoe6G294700, Aqcoe5G206600, Aqcoe5G206400, Aqcoe3G004500, Aqcoe6G086100, Aqcoe6G110800, Aqcoe1G232600, Aqcoe1G232500
